# Cytoskeleton organisation > microfilament network > actin polymerisation > Arp2/3 actin polymerization initiation complex > component ArpC1

Organism: Zoysia japonica ssp. nagirizaki
Source: MapMan bin assignment (PLAZA 5.0)

Genes assigned to this bin (1):
- Zjn_sc00066.1.g00830.1.am.mkhc

Identifier: 20.2.2.1.3
Parent bin: Cytoskeleton organisation > microfilament network > actin polymerisation > Arp2/3 actin polymerization initiation complex
